Glycerolipid metabolism - Caproicibacterium lactatifermentans
KEGG pathway clf00561
Organism: Caproicibacterium lactatifermentans (Prokaryotes > Bacteria > Clostridia > Caproicibacterium)
The steps and any description are KEGG's general ones. This genome's genes are matched to them by orthology.
Only part of this genome's gene assignments is listed here.
Class: Metabolism > Lipid metabolism

Reactions:
* Glycerol => sn-Glycerol 3-phosphate. ATP + Glycerol <=> ADP + sn-Glycerol 3-phosphate (R00847, EC 2.7.1.30). Catalysed by glycerol kinase: glpK (GJQ69_08310).
* Acyl phosphate + sn-Glycerol 3-phosphate => 1-Acyl-sn-glycerol 3-phosphate. Acyl phosphate + sn-Glycerol 3-phosphate <=> 1-Acyl-sn-glycerol 3-phosphate + Orthophosphate (R12241, EC 2.3.1.275). Catalysed by acyl phosphate:glycerol-3-phosphate acyltransferase: plsY (GJQ69_05675).
* Glycerone => Glycerone phosphate. Phosphoenolpyruvate + Glycerone <=> Pyruvate + Glycerone phosphate (R01012, EC 2.7.1.121). Catalysed by phosphoenolpyruvate---glycerone phosphotransferase subunit DhaK: dhaK (GJQ69_08330); phosphoenolpyruvate---glycerone phosphotransferase subunit DhaL: dhaL (GJQ69_08335); phosphoenolpyruvate---glycerone phosphotransferase subunit DhaM: dhaM (GJQ69_08340).
* Acyl-[acyl-carrier protein] => Acyl phosphate. Acyl-[acyl-carrier protein] + Orthophosphate <=> Acyl phosphate + Acyl-carrier protein (R12240, EC 2.3.1.274). Catalysed by phosphate acyltransferase: plsX (GJQ69_04775).
